Organism: Microbulbifer thermotolerans. Proteins placed by automatic annotation (unreviewed entries).

Sub-pathway: isocitrate from oxaloacetate
Step 1 of 2: citrate synthase (unknown stereospecificity) (EC 2.3.3.16); citrate (Si)-synthase (EC 2.3.3.1). Genes: gltA (A3224_05380, A0A143HKR9)
  oxaloacetate + acetyl-CoA + H2O = citrate + CoA + H(+) [RHEA:16845]
Step 1 of 2: citrate synthase (unknown stereospecificity) (EC 2.3.3.16); citrate (Si)-synthase (EC 2.3.3.1); 2-methylcitrate synthase (EC 2.3.3.5). Genes: A3224_08510 (A0A143HR26)
  oxaloacetate + acetyl-CoA + H2O = citrate + CoA + H(+) [RHEA:16845]
  propanoyl-CoA + oxaloacetate + H2O = (2S,3S)-2-methylcitrate + CoA + H(+) [RHEA:23780]
Step 2 of 2: aconitate hydratase (EC 4.2.1.3); 2-methylisocitrate dehydratase (EC 4.2.1.99). Genes: A3224_08970 (A0A143HMH4)
  citrate = D-threo-isocitrate [RHEA:10336]
  (2S,3R)-3-hydroxybutane-1,2,3-tricarboxylate = 2-methyl-cis-aconitate + H2O [RHEA:17941]

Sub-pathway: succinate from succinyl-CoA (ligase route)
Step 1 of 1: succinate--CoA ligase (ADP-forming) (EC 6.2.1.5); succinate--CoA ligase (GDP-forming) (EC 6.2.1.4). Genes: sucC (A3224_05425, A0A143HK36), sucD (A3224_05430, A0A143HKS8)
  succinate + ATP + CoA = succinyl-CoA + ADP + phosphate [RHEA:17661]
  GTP + succinate + CoA = succinyl-CoA + GDP + phosphate [RHEA:22120]

Sub-pathway: fumarate from succinate (eukaryal route)
Step 1 of 1: succinate dehydrogenase (EC 1.3.5.1). Genes: sdhA (A3224_05395, A0A143HK38)
  a quinone + succinate = fumarate + a quinol [RHEA:40523]

Sub-pathway: (S)-malate from fumarate
Step 1 of 1: fumarate hydratase (EC 4.2.1.2). Genes: aspA (A3224_09390, A0A143HMT9)
  (S)-malate = fumarate + H2O [RHEA:12460]

Not placed at a step:
Other members. Genes: A3224_05390 (A0A143HK50)

Pathway: tricarboxylic acid cycle (carbohydrate metabolism) in Microbulbifer thermotolerans.
